Cholesterol biosynthesis in Sylvia atricapilla

Class: Steroid biosynthesis. Proteins placed by automatic annotation (unreviewed entries).

Member: 7-dehydrocholesterol reductase (EC 1.3.1.21). Genes: Dhcr7 (SYLATR_R13877, A0A7K7EUB4)
  cholesterol + NADP(+) = 7-dehydrocholesterol + NADPH + H(+) [RHEA:23984]
  7-dehydrodesmosterol + NADPH + H(+) = desmosterol + NADP(+) [RHEA:46740]
Member: Delta(14)-sterol reductase (EC 1.3.1.70). Genes: Lbr (SYLATR_R06698, A0A7K7E4C3)
  5alpha-cholest-8,14-dien-3beta-ol + NADPH + H(+) = 5alpha-cholest-8-en-3beta-ol + NADP(+) [RHEA:46456]
  4,4-dimethyl-5alpha-cholesta-8,24-dien-3beta-ol + NADP(+) = 4,4-dimethyl-5alpha-cholesta-8,14,24-trien-3beta-ol + NADPH + H(+) [RHEA:18561]
  4,4-dimethyl-8,14-cholestadien-3beta-ol + NADPH + H(+) = 4,4-dimethyl-5alpha-cholest-8-en-3beta-ol + NADP(+) [RHEA:46812]
